A KEGG organism pathway
Organism: Thermotoga petrophila RKU-10 (Prokaryotes > Bacteria > Thermotogota > Thermotoga)
Derived from the reference map by orthology, which does not show that the pathway is active here.

Reactions
  D-Glucose 1-phosphate => dTDP-glucose. dTTP + D-Glucose 1-phosphate <=> Diphosphate + dTDP-glucose (R02328, EC 2.7.7.24). Catalysed by glucose-1-phosphate thymidylyltransferase: Tnap_0065.
  D-Glucose 6-phosphate <=> 1D-myo-Inositol 3-phosphate (R07324, EC 5.5.1.4). Catalysed by myo-inositol-1-phosphate synthase: Tnap_1391.
  1D-myo-Inositol 3-phosphate => myo-Inositol. 1D-myo-Inositol 3-phosphate + H2O <=> myo-Inositol + Orthophosphate (R01187, EC 3.1.3.25). Catalysed by myo-inositol-1(or 4)-monophosphatase: Tnap_1396.
  myo-Inositol => 2,4,6/3,5-Pentahydroxycyclohexanone. myo-Inositol + NAD+ <=> 2,4,6/3,5-Pentahydroxycyclohexanone + NADH + H+ (R01183, EC 1.1.1.18). Catalysed by myo-inositol 2-dehydrogenase / D-chiro-inositol 1-dehydrogenase: Tnap_0206.
  D-Glucose => D-Glucose 6-phosphate. ATP + D-Glucose <=> ADP + D-Glucose 6-phosphate (R00299, EC 2.7.1.2). Catalysed by glucokinase: Tnap_1340.

Compounds on the reference map, across all species
D-Glucose; D-Glucose 6-phosphate; D-Glucose 1-phosphate; myo-Inositol; Streptomycin; dTDP-4-dehydro-beta-L-rhamnose; 2,4,6/3,5-Pentahydroxycyclohexanone; dTDP-glucose; Streptidine 6-phosphate; Streptomycin 6-phosphate; 1-Amino-1-deoxy-scyllo-inositol; Dihydrostreptomycin 6-phosphate; 1-Amino-1-deoxy-scyllo-inositol 4-phosphate; 1-Guanidino-1-deoxy-scyllo-inositol 4-phosphate; 1D-1-Guanidino-3-amino-1,3-dideoxy-scyllo-inositol; dTDP-L-rhamnose; dTDP-L-dihydrostreptose; 1D-myo-Inositol 3-phosphate; 1-Guanidino-1-deoxy-scyllo-inositol; 1D-1-Guanidino-1-deoxy-3-dehydro-scyllo-inositol; O-(1->4)-alpha-L-Dihydrostreptosyl-streptidine 6-phosphate; NDP-N-methyl-L-glucosamine; N1-Amidinostreptamine 6-phosphate; dTDP-4-oxo-6-deoxy-D-glucose

This pathway is Streptomycin biosynthesis - Thermotoga petrophila RKU-10.
KEGG pathway tnp00521
Class: Metabolism > Biosynthesis of other secondary metabolites

Streptomycin is an aminocyclitol-aminoglycoside antibiotic produced by Streptomyces griseus. Streptomycin consists of aminocyclitol (streptidine), 6-deoxyhexose (streptose), and N-methyl-L-glucosamine moieties, which are formed by independent biosynthetic pathways. All of the moieties are derived from D-glucose. The streptidine moiety is synthesized via myo-inositol, which is then oxidized at C-1 and transaminated to give scyllo-inosamine. After phosphorylation, the compound is transamidinated by arginine. The same procedure is repeated at the C-3 position. The streptose moiety is made from D-glucose via a dTDP-glucose pathway. The exact biosynthetic route for the N-methyl-L-glucosamine moiety is unknown, though the biosynthetic gene cluster have been proposed.
